Organism: Psychroflexus torquis ATCC 700755. Proteins placed by automatic annotation (unreviewed entries).

Sub-pathway: CMP-3-deoxy-D-manno-octulosonate from 3-deoxy-D-manno-octulosonate and CTP
Step 1 of 1: 3-deoxy-manno-octulosonate cytidylyltransferase (EC 2.7.7.38). Genes: kdsB (P700755_002914, K4IGI4)
  3-deoxy-alpha-D-manno-oct-2-ulosonate + CTP = CMP-3-deoxy-beta-D-manno-octulosonate + diphosphate [RHEA:23448]

Pathway: CMP-3-deoxy-D-manno-octulosonate biosynthesis (nucleotide-sugar biosynthesis) in Psychroflexus torquis ATCC 700755.
